FMN biosynthesis in Streptosporangium saharense

Class: Cofactor biosynthesis. Proteins placed by automatic annotation (unreviewed entries).

Sub-pathway: FMN from riboflavin (ATP route)
Step 1 of 1: riboflavin kinase (EC 2.7.1.26); FAD synthase (EC 2.7.7.2). Genes: FHS44_005306 (A0A7W7VQ48)
  riboflavin + ATP = FMN + ADP + H(+) [RHEA:14357]
  FMN + ATP + H(+) = FAD + diphosphate [RHEA:17237]
